Organism: Citrus clementina
Source: MapMan bin assignment (PLAZA 5.0)

Genes assigned to this bin (3):
- LOC18033097 (60S ribosomal protein L19-1)
- Ciclev10006422m.g
- LOC18047705 (60S ribosomal protein L19-2)

MapMan bin: Protein biosynthesis > ribosome biogenesis > large ribosomal subunit (LSU) > LSU proteome > component RPL19
Identifier: 17.1.2.1.20
Parent bin: Protein biosynthesis > ribosome biogenesis > large ribosomal subunit (LSU) > LSU proteome
